MapMan bin: Protein biosynthesis > ribosome biogenesis > rRNA biosynthesis > rRNA processing factor (IRP1)
Species: Oryza sativa ssp. indica
Database: MapMan bin assignment (PLAZA 5.0)
Identifier: 17.1.1.4
Parent bin: Protein biosynthesis > ribosome biogenesis > rRNA biosynthesis

Genes assigned to this bin (3):
- OsR498G0408381500.01
- OsR498G0408720500.01
- OsR498G0816500100.01
